IMP biosynthesis via de novo pathway in Pedobacter metabolipauper

Class: Purine metabolism. Proteins placed by automatic annotation (unreviewed entries).

Sub-pathway: IMP from 5-formamido-1-(5-phospho-D-ribosyl)imidazole-4-carboxamide
Step 1 of 1: IMP cyclohydrolase (EC 3.5.4.10); phosphoribosylaminoimidazolecarboxamide formyltransferase (EC 2.1.2.3). Genes: purH (ATK78_3589, A0A4R6SS81)
  IMP + H2O = 5-formamido-1-(5-phospho-D-ribosyl)imidazole-4-carboxamide [RHEA:18445]
  (6R)-10-formyltetrahydrofolate + 5-amino-1-(5-phospho-beta-D-ribosyl)imidazole-4-carboxamide = 5-formamido-1-(5-phospho-D-ribosyl)imidazole-4-carboxamide + (6S)-5,6,7,8-tetrahydrofolate [RHEA:22192]

Sub-pathway: N(1)-(5-phospho-D-ribosyl)glycinamide from 5-phospho-alpha-D-ribose 1-diphosphate
Step 2 of 2: phosphoribosylamine--glycine ligase (EC 6.3.4.13). Genes: purD (ATK78_4204, A0A4R6SQN4)
  5-phospho-beta-D-ribosylamine + glycine + ATP = N(1)-(5-phospho-beta-D-ribosyl)glycinamide + ADP + phosphate + H(+) [RHEA:17453]

Sub-pathway: N(2)-formyl-N(1)-(5-phospho-D-ribosyl)glycinamide from N(1)-(5-phospho-D-ribosyl)glycinamide (10-formyl THF route)
Step 1 of 1: phosphoribosylglycinamide formyltransferase 1 (EC 2.1.2.2). Genes: purN (ATK78_3588, A0A4R6SR99)
  N(1)-(5-phospho-beta-D-ribosyl)glycinamide + (6R)-10-formyltetrahydrofolate = N(2)-formyl-N(1)-(5-phospho-beta-D-ribosyl)glycinamide + (6S)-5,6,7,8-tetrahydrofolate + H(+) [RHEA:15053]

Sub-pathway: 5-amino-1-(5-phospho-D-ribosyl)imidazole from N(2)-formyl-N(1)-(5-phospho-D-ribosyl)glycinamide
Step 1 of 2: phosphoribosylformylglycinamidine synthase (EC 6.3.5.3). Genes: purL (ATK78_2641, A0A4R6ST24)
  N(2)-formyl-N(1)-(5-phospho-beta-D-ribosyl)glycinamide + L-glutamine + ATP + H2O = 2-formamido-N(1)-(5-O-phospho-beta-D-ribosyl)acetamidine + L-glutamate + ADP + phosphate + H(+) [RHEA:17129]
Step 2 of 2: phosphoribosylformylglycinamidine cyclo-ligase (EC 6.3.3.1). Genes: ATK78_2650 (A0A4R6SS83)
  2-formamido-N(1)-(5-O-phospho-beta-D-ribosyl)acetamidine + ATP = 5-amino-1-(5-phospho-beta-D-ribosyl)imidazole + ADP + phosphate + H(+) [RHEA:23032]

Sub-pathway: 5-amino-1-(5-phospho-D-ribosyl)imidazole-4-carboxylate from 5-amino-1-(5-phospho-D-ribosyl)imidazole (N5-CAIR route)
Step 1 of 2: 5-(carboxyamino)imidazole ribonucleotide synthase (EC 6.3.4.18). Genes: purK (ATK78_1216, A0A4R6T123)
  5-amino-1-(5-phospho-beta-D-ribosyl)imidazole + hydrogencarbonate + ATP = 5-carboxyamino-1-(5-phospho-D-ribosyl)imidazole + ADP + phosphate + 2 H(+) [RHEA:19317]
Step 2 of 2: 5-(carboxyamino)imidazole ribonucleotide mutase (EC 5.4.99.18). Genes: purE (ATK78_1217, A0A4R6T027)
  5-carboxyamino-1-(5-phospho-D-ribosyl)imidazole + H(+) = 5-amino-1-(5-phospho-D-ribosyl)imidazole-4-carboxylate [RHEA:13193]

Sub-pathway: 5-amino-1-(5-phospho-D-ribosyl)imidazole-4-carboxamide from 5-amino-1-(5-phospho-D-ribosyl)imidazole-4-carboxylate
Step 1 of 2: phosphoribosylaminoimidazolesuccinocarboxamide synthase (EC 6.3.2.6). Genes: purC (ATK78_1258, A0A4R6T153)
  5-amino-1-(5-phospho-D-ribosyl)imidazole-4-carboxylate + L-aspartate + ATP = (2S)-2-[5-amino-1-(5-phospho-beta-D-ribosyl)imidazole-4-carboxamido]succinate + ADP + phosphate + 2 H(+) [RHEA:22628]
Step 2 of 2: adenylosuccinate lyase (EC 4.3.2.2). Genes: ATK78_0067 (A0A4R6SY39)
  (2S)-2-[5-amino-1-(5-phospho-beta-D-ribosyl)imidazole-4-carboxamido]succinate = 5-amino-1-(5-phospho-beta-D-ribosyl)imidazole-4-carboxamide + fumarate [RHEA:23920]
  N(6)-(1,2-dicarboxyethyl)-AMP = fumarate + AMP [RHEA:16853]
